2-deoxy-D-ribose 1-phosphate degradation in Alkalibacterium subtropicum

Class: Carbohydrate degradation. Proteins placed by automatic annotation (unreviewed entries).

Sub-pathway: D-glyceraldehyde 3-phosphate and acetaldehyde from 2-deoxy-alpha-D-ribose 1-phosphate
Step 2 of 2: deoxyribose-phosphate aldolase (EC 4.1.2.4). Genes: deoC (SAMN04488102_101384, A0A1I1EX98)
  2-deoxy-D-ribose 5-phosphate = D-glyceraldehyde 3-phosphate + acetaldehyde [RHEA:12821]
